A KEGG organism pathway
Organism: Bacillus nitratireducens (Prokaryotes > Bacteria > Bacilli > Bacillus)
Derived from the reference map by orthology, which does not show that the pathway is active here.

Reaction sequence 1
Step 1: 5-Phospho-alpha-D-ribose 1-diphosphate <=> 1-(5-Phospho-D-ribosyl)-ATP. 1-(5-Phospho-D-ribosyl)-ATP + Diphosphate <=> ATP + 5-Phospho-alpha-D-ribose 1-diphosphate (R01071, EC 2.4.2.17). Catalysed by ATP phosphoribosyltransferase: hisG (GSN03_07135); ATP phosphoribosyltransferase regulatory subunit: hisZ (GSN03_07130).
Step 2: 1-(5-Phospho-D-ribosyl)-ATP => Phosphoribosyl-AMP. 1-(5-Phospho-D-ribosyl)-ATP + H2O <=> Phosphoribosyl-AMP + Diphosphate (R04035, EC 3.6.1.31). Catalysed by phosphoribosyl-ATP pyrophosphohydrolase: hisE (GSN03_07170).
Step 3: Phosphoribosyl-AMP => 5-(5-Phospho-D-ribosylaminoformimino)-1-(5-phosphoribosyl)-imidazole-4-carboxamide. Phosphoribosyl-AMP + H2O <=> 5-(5-Phospho-D-ribosylaminoformimino)-1-(5-phosphoribosyl)-imidazole-4-carboxamide (R04037, EC 3.5.4.19). Catalysed by phosphoribosyl-AMP cyclohydrolase: hisI (GSN03_07165).
Step 4: 5-(5-Phospho-D-ribosylaminoformimino)-1-(5-phosphoribosyl)-imidazole-4-carboxamide <=> N-(5'-Phospho-D-1'-ribulosylformimino)-5-amino-1-(5''-phospho-D-ribosyl)-4-imidazolecarboxamide (R04640, EC 5.3.1.16). Catalysed by phosphoribosylformimino-5-aminoimidazole carboxamide ribotide isomerase: hisA (GSN03_07155).
Step 5: N-(5'-Phospho-D-1'-ribulosylformimino)-5-amino-1-(5''-phospho-D-ribosyl)-4-imidazolecarboxamide => D-erythro-1-(Imidazol-4-yl)glycerol 3-phosphate. N-(5'-Phospho-D-1'-ribulosylformimino)-5-amino-1-(5''-phospho-D-ribosyl)-4-imidazolecarboxamide + L-Glutamine <=> D-erythro-1-(Imidazol-4-yl)glycerol 3-phosphate + 1-(5'-Phosphoribosyl)-5-amino-4-imidazolecarboxamide + L-Glutamate (R04558, EC 4.3.2.10). Catalysed by imidazole glycerol-phosphate synthase subunit HisF: hisF (GSN03_07160); imidazole glycerol-phosphate synthase subunit HisH: hisH (GSN03_07150).
Step 6: D-erythro-1-(Imidazol-4-yl)glycerol 3-phosphate => 3-(Imidazol-4-yl)-2-oxopropyl phosphate. D-erythro-1-(Imidazol-4-yl)glycerol 3-phosphate <=> 3-(Imidazol-4-yl)-2-oxopropyl phosphate + H2O (R03457, EC 4.2.1.19). Catalysed by imidazoleglycerol-phosphate dehydratase: hisB (GSN03_07145).
Step 7: 3-(Imidazol-4-yl)-2-oxopropyl phosphate <=> L-Histidinol phosphate. L-Histidinol phosphate + 2-Oxoglutarate <=> 3-(Imidazol-4-yl)-2-oxopropyl phosphate + L-Glutamate (R03243, EC 2.6.1.9). Catalysed by histidinol-phosphate aminotransferase: GSN03_07690, GSN03_14245.
Step 8: L-Histidinol phosphate => L-Histidinol. L-Histidinol phosphate + H2O <=> L-Histidinol + Orthophosphate (R03013, EC 3.1.3.15). Catalysed by histidinol-phosphatase (PHP family): GSN03_07175.
Step 9: L-Histidinol => L-Histidinal. L-Histidinol + NAD+ <=> L-Histidinal + NADH + H+ (R03012, EC 1.1.1.23). Catalysed by histidinol dehydrogenase: hisD (GSN03_07140).
Step 10: L-Histidinal => L-Histidine. L-Histidinal + H2O + NAD+ <=> L-Histidine + NADH + H+ (R01163, EC 1.1.1.23). Catalysed by histidinol dehydrogenase: hisD.

Reaction sequence 2 (genes listed for only part of it)
Step 1: L-Histidine => Urocanate. L-Histidine <=> Urocanate + Ammonia (R01168, EC 4.3.1.3). Catalysed by histidine ammonia-lyase: hutH (GSN03_17225).
Step 2: Urocanate => 4-Imidazolone-5-propanoate. 4-Imidazolone-5-propanoate <=> Urocanate + H2O (R02914, EC 4.2.1.49). Catalysed by urocanate hydratase: hutU (GSN03_17220).
Step 3: 4-Imidazolone-5-propanoate => N-Formimino-L-glutamate. 4-Imidazolone-5-propanoate + H2O <=> N-Formimino-L-glutamate (R02288, EC 3.5.2.7). Catalysed by imidazolonepropionase: hutI (GSN03_17215).
Step 4: N-Formimino-L-glutamate => N-Formyl-L-glutamate. Reaction R02286. No gene is listed for this step.
Step 5: N-Formyl-L-glutamate => L-Glutamate. Reaction R00525. No gene is listed for this step.
  Alternative to steps 4-5: N-Formimino-L-glutamate => L-Glutamate. N-Formimino-L-glutamate + H2O <=> L-Glutamate + Formamide (R02285, EC 3.5.3.8). Catalysed by formiminoglutamase: hutG (GSN03_17210).

Further reactions
  Imidazole-4-acetaldehyde => Imidazole-4-acetate. Imidazole-4-acetaldehyde + NAD+ + H2O <=> Imidazole-4-acetate + NADH + H+ (R04065, EC 1.2.1.3). Catalysed by aldehyde dehydrogenase (NAD+): GSN03_06520, GSN03_13660, dhaS (GSN03_16805), GSN03_27000.

Compounds on the reference map, across all species
L-Glutamate; 2-Oxoglutarate; L-Aspartate; 5-Phospho-alpha-D-ribose 1-diphosphate; L-Histidine; Carnosine; Histamine; N-Formimino-L-glutamate; Urocanate; L-Histidinol; N-Formyl-L-aspartate; N-Formyl-L-glutamate; L-Histidinol phosphate; N(pi)-Methyl-L-histidine; beta-Alanyl-N(pi)-methyl-L-histidine; 3-(Imidazol-4-yl)-2-oxopropyl phosphate; L-Histidinal; 1-(5-Phospho-D-ribosyl)-ATP; Phosphoribosyl-AMP; Imidazole-4-acetate; Imidazol-5-yl-pyruvate; N-Formimino-L-aspartate; 4-Imidazolone-5-propanoate; 1-(5-Phosphoribosyl)imidazole-4-acetate; D-erythro-1-(Imidazol-4-yl)glycerol 3-phosphate; 1-(5'-Phosphoribosyl)-5-amino-4-imidazolecarboxamide; 5-(5-Phospho-D-ribosylaminoformimino)-1-(5-phosphoribosyl)-imidazole-4-carboxamide; N-(5'-Phospho-D-1'-ribulosylformimino)-5-amino-1-(5''-phospho-D-ribosyl)-4-imidazolecarboxamide; N-Methylhistamine; Imidazole-4-acetaldehyde; (1-Ribosylimidazole)-4-acetate; 4-Imidazolone-5-acetate; 4-(beta-Acetylaminoethyl)imidazole; Hydantoin-5-propionate; Imidazole lactate; Ergothioneine; Thiourocanic acid; 4-Oxoglutaramate; Hercynine; Methylimidazole acetaldehyde; Methylimidazoleacetic acid; N-Carbamyl-L-glutamate; Isoglutamine; Formylisoglutamine; Dihydrourocanate; S-(Hercyn-2-yl)-L-cysteine S-oxide; gamma-L-Glutamyl-S-(hercyn-2-yl)-L-cysteine S-oxide

The pathway described above: Histidine metabolism - Bacillus nitratireducens
KEGG pathway bnt00340
Class: Metabolism > Amino acid metabolism

Modules complete in this genome
  Histidine biosynthesis, PRPP => histidine (M00026)
  Histidine degradation, histidine => N-formiminoglutamate => glutamate (M00045)

Related pathways
  Pentose phosphate pathway; Purine metabolism; Alanine, aspartate and glutamate metabolism
